Arginine biosynthesis

Organism: Cicer arietinum
Source: Plant Reactome R-CAR-1119263; GO: obsolete L-arginine biosynthetic process via ornithine (GO:0042450)

Inferred computationally, by protein orthology, from the curated rice pathway; names of forms and residue numbers follow that pathway's proteins.

Parent pathway: Amino acid biosynthesis

Steps in order:

Step 1: Conversion of NAcGlu to N-acetylglutamyl phosphate
Reaction: NAcGlu + ATP → N-acetylglutamyl-phosphate + ADP
Location: plastid stroma
Catalyst: Ca_01823, acetylglutamate kinase activity (EC 2.7.2.8)
Where:
  NAcGlu = N-acetyl-L-glutamic acid
  N-acetylglutamyl-phosphate = N-acetyl-L-gamma-glutamyl phosphate
Followed by: step 2

Step 2: Conversion of N-acetylglutamyl phosphate to N-acetyl-L-glutamate-5-semialdehyde
Reaction: N-acetylglutamyl-phosphate + NADPH → N-acetyl-L-glutamate 5-semialdehyde + NADP+ + Pi
Location: plastid stroma
Catalyst: Ca_14830, N-acetyl-gamma-glutamyl-phosphate reductase (NADP+) activity (EC 1.2.1.38)
Where:
  N-acetyl-L-glutamate 5-semialdehyde = 2-acetamido-5-oxopentanoic acid
Followed by: step 3

Step 3: Conversion of L-Glu to N-acetyl-L-ornithine
Reaction: L-Glu + N-acetyl-L-glutamate 5-semialdehyde → N-acetyl-L-ornithine + 2OG
Location: plastid stroma
Catalyst: Ca_17035, aspartate-semialdehyde dehydrogenase (NADP+) activity (EC 1.2.1.11)
Where:
  L-Glu = L-glutamate(1-)
  N-acetyl-L-ornithine = N(2)-acetyl-L-ornithine
  2OG = 2-oxoglutarate(2-)
Followed by: step 4, step 5

Step 4: Synthesis of L-Ornithine catalyzed by acetyltransferase
Reaction: N-acetyl-L-ornithine + L-Glu → L-Orn + NAcGlu
Location: plastid stroma
Catalyst: Ca_07679, L-glutamate N-acetyltransferase activity, acting on acetyl-L-ornithine as donor (EC 2.3.1.35)
Where:
  L-Orn = L-ornithinium(1+)
Followed by: step 6
Leads on, in another pathway, to: ornithine carbamoyltransferase (in Proline biosynthesis V (from arginine)); Ornithine carbamoyltransferase (in Arginine biosynthesis II (acetyl cycle)); ornithine carbamoyltransferase (L-ornithine to L-citrulline) (in Citrulline biosynthesis)

Step 5: Synthesis of L-Ornithine catalyzed by deacetylase
Reaction: N-acetyl-L-ornithine + H2O → L-Orn + CH3COO-
Location: plastid stroma
Catalyst: Ca_02267, acetylornithine deacetylase activity (EC 3.5.1.16)
Where:
  CH3COO- = acetic acid
Followed by: step 6
Leads on, in another pathway, to: ornithine carbamoyltransferase (in Proline biosynthesis V (from arginine)); ornithine carbamoyltransferase (L-ornithine to L-citrulline) (in Citrulline biosynthesis)

Step 6: Conversion of L-Ornithine to L-citrulline
Reaction: L-Orn + CAP → L-Cit + Pi
Location: plastid stroma
Catalyst: Ca_04939, ornithine carbamoyltransferase activity (EC 2.1.3.3)
Where:
  CAP = carbamoyl phosphate
  L-Cit = L-citrulline zwitterion
Follows, from another pathway: arginase (in Citrulline biosynthesis)
Followed by: step 7

Step 7: Conversion of L-citrulline to L-argininosuccinate
Reaction: L-Asp + L-Cit + ATP → N-(L-Arginino)succinate + PPi + adenosine 5'-monophosphate
Location: plastid stroma
Catalyst: Ca_08766, argininosuccinate synthase activity (EC 6.3.4.5)
Where:
  L-Asp = L-aspartate(1-)
  N-(L-Arginino)succinate = (N(omega)-L-arginino)succinate(1-)
Followed by: step 8

Step 8: Synthesis of Arginine from L-argininosuccinate
Reaction: N-(L-Arginino)succinate → L-Arg + FUMA
Location: plastid stroma
Catalyst: Ca_01484, argininosuccinate lyase activity (EC 4.3.2.1)
Where:
  L-Arg = L-argininium(1+)
  FUMA = fumarate(1-)
Leads on, in another pathway, to: arginase (in Citrulline biosynthesis); Conversion of arginine to ornithine (in Arginine degradation)

Participating genes (8): Ca_01484, Ca_01823, Ca_02267, Ca_04939, Ca_07679, Ca_08766, Ca_14830, Ca_17035